Fatty acid biosynthesis in Aulographum hederae CBS 113979

Class: Lipid metabolism. Proteins placed by automatic annotation (unreviewed entries).

Member: very-long-chain (3R)-3-hydroxyacyl-CoA dehydratase (EC 4.2.1.134). Genes: K402DRAFT_319019 (A0A6G1H9Y7)
  a very-long-chain (3R)-3-hydroxyacyl-CoA = a very-long-chain (2E)-enoyl-CoA + H2O [RHEA:45812]
Member: very-long-chain 3-oxoacyl-CoA reductase (EC 1.1.1.330). Genes: K402DRAFT_353838 (A0A6G1H2Z7)
  a very-long-chain (3R)-3-hydroxyacyl-CoA + NADP(+) = a very-long-chain 3-oxoacyl-CoA + NADPH + H(+) [RHEA:48680]
